Organism: Psychroflexus torquis ATCC 700755, genome GCF_000153485.2 (Bacteroidota); 17 of 23 orthologous groups of one pathway present.

- AroGA, 3-deoxy-D-arabino-heptulosonate 7-phosphate (DAHP) synthase (COG2876; EC 2.5.1.54): P700755_RS01960 (WP_015023072.1, 359 aa), P700755_RS07630 (WP_015024121.1, 360 aa)
- AroB, 3-dehydroquinate synthetase (COG0337; EC 4.2.3.4): P700755_RS02060 (WP_041758112.1, 356 aa)
- AroQ, 3-dehydroquinate dehydratase (COG0757; EC 4.2.1.10): P700755_RS16340 (WP_015025737.1, 138 aa)
- AroE, Shikimate 5-dehydrogenase (COG0169; EC 1.1.1.25): P700755_RS01980 (WP_015023076.1, 242 aa)
- AroK, Shikimate kinase (COG0703; EC 2.7.1.71): P700755_RS14490 (WP_015025391.1, 176 aa)
- AroA, 5-enolpyruvylshikimate-3-phosphate synthase (COG0128; EC 2.5.1.19): P700755_RS01920 (WP_015023064.1, 409 aa)
- AroC, Chorismate synthase (COG0082; EC 4.2.3.5): P700755_RS16660 (WP_015025795.1, 352 aa)
- PheA, Chorismate mutase (COG1605; EC 5.4.99.5): P700755_RS01960 (WP_015023072.1, 359 aa), P700755_RS07630 (WP_015024121.1, 360 aa)
- PheA2, Prephenate dehydratase (COG0077; EC 4.2.1.51): P700755_RS07645 (WP_015024124.1, 272 aa)
- TyrA, Prephenate dehydrogenase (COG0287; EC 1.3.1.12): P700755_RS07635 (WP_015024122.1, 289 aa)
- TrpE, Anthranilate/para-aminobenzoate synthases component I (COG0147): P700755_RS11690 (WP_015024872.1, 460 aa), P700755_RS15355 (WP_015025558.1, 435 aa)
- PabA, Anthranilate/para-aminobenzoate synthase component II (glutamine amidotransferase) (COG0512): P700755_RS11695 (WP_015024873.1, 188 aa)
- TrpD, Anthranilate phosphoribosyltransferase glycosyltransferase domain (COG0547; EC 2.4.2.18): P700755_RS11700 (WP_015024874.1, 331 aa)
- TrpF, Phosphoribosylanthranilate isomerase (COG0135; EC 5.3.1.24): P700755_RS11710 (WP_015024876.1, 213 aa)
- TrpC, Indole-3-glycerol phosphate synthase (COG0134; EC 4.1.1.48): P700755_RS11705 (WP_015024875.1, 252 aa)
- TrpA, Tryptophan synthase alpha chain (COG0159; EC 4.2.1.20): P700755_RS11720 (WP_015024878.1, 253 aa)
- TrpB, Tryptophan synthase beta chain (COG0133; EC 4.2.1.20): P700755_RS11715 (WP_015024877.1, 394 aa)
Not found in this genome: AroG1 (COG0722), AroG2 (COG3200), AroD (COG0710), AroK2 (COG1685), AroH (COG4401), TrpB2 (COG1350)

Pathway or system: Aromatic amino acid biosynthesis.
